# Vitamin B6 metabolism - Fictibacillus phosphorivorans
KEGG pathway fpn00750
Organism: Fictibacillus phosphorivorans (Prokaryotes > Bacteria > Bacilli > Fictibacillus)
The steps and any description are KEGG's general ones. This genome's genes are matched to them by orthology.
Class: Metabolism > Metabolism of cofactors and vitamins

## Reactions
* 2-Oxo-3-hydroxy-4-phosphobutanoate <=> O-Phospho-4-hydroxy-L-threonine. O-Phospho-4-hydroxy-L-threonine + 2-Oxoglutarate <=> 2-Oxo-3-hydroxy-4-phosphobutanoate + L-Glutamate (R05085, EC 2.6.1.52). Catalysed by phosphoserine aminotransferase: ABE65_003600.
* D-Ribose 5-phosphate + D-Glyceraldehyde 3-phosphate + L-Glutamine => Pyridoxal phosphate. D-Ribose 5-phosphate + D-Glyceraldehyde 3-phosphate + L-Glutamine <=> Pyridoxal phosphate + L-Glutamate + 3 H2O + Orthophosphate (R10089, EC 4.3.3.6). Catalysed by pyridoxal 5'-phosphate synthase pdxS subunit: ABE65_000025; pyridoxal 5'-phosphate synthase pdxT subunit: ABE65_000030.
* O-Phospho-4-hydroxy-L-threonine => 4-Hydroxy-L-threonine. O-Phospho-4-hydroxy-L-threonine + H2O <=> 4-Hydroxy-L-threonine + Orthophosphate (R05086, EC 4.2.3.1). Catalysed by threonine synthase: ABE65_017025.
* Pyridoxal => Pyridoxal phosphate. ATP + Pyridoxal <=> ADP + Pyridoxal phosphate (R00174, EC 2.7.1.35). Catalysed by pyridoxine kinase: ABE65_002210.
* Pyridoxine => Pyridoxine phosphate. ATP + Pyridoxine <=> ADP + Pyridoxine phosphate (R01909, EC 2.7.1.35). Catalysed by pyridoxine kinase: ABE65_002210.
* Pyridoxamine => Pyridoxamine phosphate. ATP + Pyridoxamine <=> ADP + Pyridoxamine phosphate (R02493, EC 2.7.1.35). Catalysed by pyridoxine kinase: ABE65_002210.

## Modules complete in this genome
* Pyridoxal phosphate biosynthesis, R5P + glyceraldehyde-3P + glutamine => pyridoxal-P (M00916)
